# Protein export - Rhizobium binae
KEGG pathway rbq03060
Organism: Rhizobium binae (Prokaryotes > Bacteria > Alphaproteobacteria > Rhizobium)
The steps and any description are KEGG's general ones. This genome's genes are matched to them by orthology.
Class: Genetic Information Processing > Folding, sorting and degradation

Genes
  secY (J2J99_08680): preprotein translocase subunit SecY [K03076]
  secE (J2J99_08510): preprotein translocase subunit SecE [K03073]
  secG (J2J99_11425): preprotein translocase subunit SecG [K03075]
  secD (J2J99_03355): protein translocase subunit SecD [K12257]
  secDF (J2J99_09510): protein translocase subunit SecDF [K12257]
  yajC (J2J99_09505): preprotein translocase subunit YajC [K03210]
  yidC (J2J99_02400): membrane protein insertase YidC [K03217]
  secA (J2J99_19985): preprotein translocase subunit SecA [K03070; EC 7.4.2.8]
  secB (J2J99_00035): protein-export chaperone SecB [K03071]
  ffh (J2J99_21080): signal recognition particle protein [K03106; EC 3.6.5.4]
  ffs (J2J99_00815): signal recognition particle sRNA small type [K01983]
  ftsY (J2J99_21060): signal recognition particle-docking protein FtsY [K03110]
  J2J99_09465: twin-arginine translocase TatA/TatE family subunit [K03116]
  tatB (J2J99_09470): twin-arginine translocase subunit TatB [K03117]
  tatC (J2J99_09475): twin-arginine translocase subunit TatC [K03118]
  lepB (J2J99_07195): signal peptidase I [K03100; EC 3.4.21.89]
  J2J99_02180: signal peptidase II [K03101; EC 3.4.23.36]
